A KEGG organism pathway
Organism: Endozoicomonas euniceicola (Prokaryotes > Bacteria > other Gammaproteobacteria > Endozoicomonas)
The steps and any description are KEGG's general ones. This genome's genes are matched to them by orthology.

## Genes
- recJ (NX720_22440): single-stranded-DNA-specific exonuclease RecJ [K07462; EC 3.1.-.-]
- ssb (NX720_07345): single-stranded DNA-binding protein [K03111]
- recF (NX720_10855): DNA replication/repair protein RecF [K03629]
- recO (NX720_00945): DNA repair protein RecO [K03584]
- recR (NX720_23140): recombination mediator RecR [K06187]
- recA (NX720_22605): recombinase RecA [K03553]
- polA (NX720_10525): DNA polymerase I [K02335; EC 2.7.7.7]
- ruvA (NX720_02365): Holliday junction branch migration protein RuvA [K03550]
- ruvB (NX720_02355): Holliday junction branch migration DNA helicase RuvB [K03551; EC 5.6.2.4]
- ruvC (NX720_02395): crossover junction endodeoxyribonuclease RuvC [K01159; EC 3.1.21.10]
- recG (NX720_10080): ATP-dependent DNA helicase RecG [K03655; EC 5.6.2.4]
- recB (NX720_00705): exodeoxyribonuclease V subunit beta [K03582; EC 3.1.11.5]
- recC (NX720_00700): exodeoxyribonuclease V subunit gamma [K03583; EC 3.1.11.5]
- NX720_00065: ATP-dependent RecD-like DNA helicase [K03581; EC 3.1.11.5]
- recD (NX720_00710): exodeoxyribonuclease V subunit alpha [K03581; EC 3.1.11.5]
- dnaE (NX720_25650): DNA polymerase III subunit alpha [K02337; EC 2.7.7.7]
- dnaN (NX720_10860): DNA polymerase III subunit beta [K02338; EC 2.7.7.7]
- dnaX (NX720_23130): DNA polymerase III subunit gamma/tau [K02343; EC 2.7.7.7]
- holA (NX720_06090): DNA polymerase III subunit delta [K02340; EC 2.7.7.7]
- NX720_01480: DNA polymerase III subunit delta' [K02341; EC 2.7.7.7]
- dnaQ (NX720_23835): DNA polymerase III subunit epsilon [K02342; EC 2.7.7.7]
- NX720_01370: DNA polymerase III subunit chi [K02339; EC 2.7.7.7]
- NX720_17465: primosomal protein N' [K04066; EC 5.6.2.4]

The pathway described above: Homologous recombination - Endozoicomonas euniceicola
KEGG pathway eei03440
Class: Genetic Information Processing > Replication and repair

Homologous recombination (HR) is essential for the accurate repair of DNA double-strand breaks (DSBs), potentially lethal lesions. HR takes place in the late S-G2 phase of the cell cycle and involves the generation of a single-stranded region of DNA, followed by strand invasion, formation of a Holliday junction, DNA synthesis using the intact strand as a template, branch migration and resolution. It is investigated that RecA/Rad51 family proteins play a central role. The breast cancer susceptibility protein Brca2 and the RecQ helicase BLM (Bloom syndrome mutated) are tumor suppressors that maintain genome integrity, at least in part, through HR.
